Organism: Zostera marina
Source: MapMan bin assignment (PLAZA 5.0)

Protein kinase (1):
Zosma03g03790

Protein kinase (1):
Zosma03g30590

Phosphatase (1):
Zosma06g12670

Phosphatase (1):
Zosma01g18970

MapMan bin: Photosynthesis > photophosphorylation > photosystem II > photosynthetic acclimation > regulatory phosphorylation
Identifier: 1.1.1.5.1
Parent bin: Photosynthesis > photophosphorylation > photosystem II > photosynthetic acclimation
Child terms with annotated genes: Photosynthesis > photophosphorylation > photosystem II > photosynthetic acclimation > regulatory phosphorylation > protein kinase (STN7) (1); Photosynthesis > photophosphorylation > photosystem II > photosynthetic acclimation > regulatory phosphorylation > protein kinase (STN8) (1); Photosynthesis > photophosphorylation > photosystem II > photosynthetic acclimation > regulatory phosphorylation > phosphatase (PPH1/TAP38) (1); Photosynthesis > photophosphorylation > photosystem II > photosynthetic acclimation > regulatory phosphorylation > phosphatase (PBCP) (1)
